Gluconeogenesis in Leucobacter insecticola

Class: Carbohydrate biosynthesis. Proteins placed by automatic annotation (unreviewed entries).

Member: fructose-bisphosphatase (EC 3.1.3.11). Genes: glpX (G7067_13410, A0A6G8FM68)
  beta-D-fructose 1,6-bisphosphate + H2O = beta-D-fructose 6-phosphate + phosphate [RHEA:11064]
Member: triose-phosphate isomerase (EC 5.3.1.1). Genes: tpiA (G7067_08925, A0A6G8FJP8)
  D-glyceraldehyde 3-phosphate = dihydroxyacetone phosphate [RHEA:18585]
Member: pyruvate carboxylase (EC 6.4.1.1). Genes: G7067_07980 (A0A6G8FJ29)
  hydrogencarbonate + pyruvate + ATP = oxaloacetate + ADP + phosphate + H(+) [RHEA:20844]
